Organism: Panicum hallii
Source: MapMan bin assignment (PLAZA 5.0)

UBP deubiquitinase activities (25):
Pahal.2G034000, Pahal.7G172900, Pahal.5G142300, Pahal.2G477500, Pahal.3G502600, Pahal.5G284200, Pahal.2G031500, Pahal.1G103700, Pahal.2G323200, Pahal.6G274600, Pahal.9G571000, Pahal.7G149600, Pahal.4G060800, Pahal.6G238600, Pahal.2G294600, Pahal.1G277800, Pahal.3G432500, Pahal.9G308700, Pahal.3G430700, Pahal.7G314500, Pahal.4G301300, Pahal.1G430300, Pahal.9G241900, Pahal.8G157000, Pahal.9G573500

OTU deubiquitinase activities (14):
Pahal.1G047300, Pahal.1G050000, Pahal.1G449700, Pahal.2G312500, Pahal.4G050000, Pahal.5G054900, Pahal.6G258500, Pahal.6G282800, Pahal.7G134000, Pahal.7G141100, Pahal.7G332400, Pahal.9G002500, Pahal.9G042300, Pahal.9G520500

UCH deubiquitinase activities (5):
Pahal.1G331800, Pahal.1G452800, Pahal.6G306200, Pahal.7G241100, Pahal.7G329700

MapMan bin: Protein homeostasis > ubiquitin-proteasome system > ubiquitin-fold protein deconjugation > ubiquitin deconjugation
Identifier: 19.2.3.1
Parent bin: Protein homeostasis > ubiquitin-proteasome system > ubiquitin-fold protein deconjugation
Child terms with annotated genes: Protein homeostasis > ubiquitin-proteasome system > ubiquitin-fold protein deconjugation > ubiquitin deconjugation > UBP deubiquitinase activities (25); Protein homeostasis > ubiquitin-proteasome system > ubiquitin-fold protein deconjugation > ubiquitin deconjugation > OTU deubiquitinase activities (14); Protein homeostasis > ubiquitin-proteasome system > ubiquitin-fold protein deconjugation > ubiquitin deconjugation > UCH deubiquitinase activities (5)
